Organism: Magnolia biondii
Source: MapMan bin assignment (PLAZA 5.0)

Transporter (15):
MBI18_g46177_MAGBIO, MBI15_g46030_MAGBIO, MBI18_g45883_MAGBIO, MBI18_g46175_MAGBIO, MBI01_g17248_MAGBIO, MBI15_g39134_MAGBIO, MBI07_g20445_MAGBIO, MBI01_g17247_MAGBIO, MBI01_g20785_MAGBIO, MBI18_g46176_MAGBIO, MBI07_g20442_MAGBIO, MBI15_g32301_MAGBIO, MBI01_g17249_MAGBIO, MBI15_g32297_MAGBIO, MBI17_g07059_MAGBIO

Transporter (7):
MBI05_g36406_MAGBIO, MBI05_g36407_MAGBIO, MBI07_g31077_MAGBIO, MBI10_g00882_MAGBIO, MBI10_g18307_MAGBIO, MBI10_g27629_MAGBIO, MBI10_g27855_MAGBIO

Transporter trafficking factor (2):
MBI01_g19098_MAGBIO MBI01_g31368_MAGBIO

MapMan bin: Nutrient uptake > phosphorus assimilation > phosphate uptake
Identifier: 25.3.2
Parent bin: Nutrient uptake > phosphorus assimilation
Child terms with annotated genes: Nutrient uptake > phosphorus assimilation > phosphate uptake > phosphate transporter (PHT1) (15); Nutrient uptake > phosphorus assimilation > phosphate uptake > phosphate transporter (PHO1) (7); Nutrient uptake > phosphorus assimilation > phosphate uptake > phosphate transporter trafficking factor (PHF1) (2)
